O-Antigen repeat unit biosynthesis - Thermotoga neapolitana
KEGG pathway tna00542
Organism: Thermotoga neapolitana (Prokaryotes > Bacteria > Thermotogota > Thermotoga)
Projected from a reference pathway through KEGG orthologs, so not all of it need apply to this organism.
Class: Metabolism > Glycan biosynthesis and metabolism

Genes:
  CTN_1132: Methicillin resistance protein [K02851; EC 2.7.8.33, 2.7.8.35]
